Organism: Pelodiscus sinensis. Proteins placed by automatic annotation (unreviewed entries).

Member: diacylglycerol kinase (ATP) (EC 2.7.1.107); alkylglycerol kinase (EC 2.7.1.93). Genes: ENSPSIG00000003049.1 (K7F567)
  a 1,2-diacyl-sn-glycerol + ATP = a 1,2-diacyl-sn-glycero-3-phosphate + ADP + H(+) [RHEA:10272]
  1,2-di-(9Z-octadecenoyl)-sn-glycerol + ATP = 1,2-di-(9Z-octadecenoyl)-sn-glycero-3-phosphate + ADP + H(+) [RHEA:40327]
  a 1-O-alkyl-sn-glycerol + ATP = a 1-O-alkyl-sn-glycero-3-phosphate + ADP + H(+) [RHEA:16937]
  1-O-alkyl-2-acyl-sn-glycerol + ATP = 1-O-alkyl-2-acyl-sn-glycero-3-phosphate + ADP + H(+) [RHEA:44072]
  1-O-hexadecyl-2-acetyl-sn-glycerol + ATP = 1-O-hexadecyl-2-acetyl-sn-glycero-3-phosphate + ADP + H(+) [RHEA:41676]
  1-O-hexadecyl-sn-glycerol + ATP = 1-O-hexadecyl-sn-glycero-3-phosphate + ADP + H(+) [RHEA:41672]
  1-O-hexadecyl-2-(5Z,8Z,11Z,14Z-eicosatetraenoyl)-sn-glycerol + ATP = 1-O-hexadecyl-2-(5Z,8Z,11Z,14Z-eicosatetraenoyl)-sn-glycero-3-phosphate + ADP + H(+) [RHEA:40403]
  1-hexadecanoyl-2-(9Z-octadecenoyl)-sn-glycerol + ATP = 1-hexadecanoyl-2-(9Z-octadecenoyl)-sn-glycero-3-phosphate + ADP + H(+) [RHEA:43416]
  1-O-hexadecyl-2-(9Z-octadecenoyl)-sn-glycerol + ATP = 1-O-hexadecyl-2-(9Z-octadecenoyl)-sn-glycero-3-phosphate + ADP + H(+) [RHEA:40407]
  1,2-dihexadecanoyl-sn-glycerol + ATP = 1,2-dihexadecanoyl-sn-glycero-3-phosphate + ADP + H(+) [RHEA:63324]
  2-(9Z-octadecenoyl)-glycerol + ATP = 2-(9Z-octadecenoyl)-sn-glycero-3-phosphate + ADP + H(+) [RHEA:63328]
Member: diacylglycerol kinase (ATP) (EC 2.7.1.107); ceramide kinase (EC 2.7.1.138); acylglycerol kinase (EC 2.7.1.94). Genes: AGK (K7FNU3)
  a 1,2-diacyl-sn-glycerol + ATP = a 1,2-diacyl-sn-glycero-3-phosphate + ADP + H(+) [RHEA:10272]
  1,2-di-(9Z-octadecenoyl)-sn-glycerol + ATP = 1,2-di-(9Z-octadecenoyl)-sn-glycero-3-phosphate + ADP + H(+) [RHEA:40327]
  an N-acylsphing-4-enine + ATP = an N-acylsphing-4-enine 1-phosphate + ADP + H(+) [RHEA:17929]
  a monoacylglycerol + ATP = a monoacyl-sn-glycero-3-phosphate + ADP + H(+) [RHEA:19293]
  1-hexadecanoyl-sn-glycerol + ATP = 1-hexadecanoyl-sn-glycero-3-phosphate + ADP + H(+) [RHEA:43308]
  N-(hexanoyl)sphing-4-enine + ATP = N-hexanoylsphing-4-enine 1-phosphate + ADP + H(+) [RHEA:43312]
  2-(5Z,8Z,11Z,14Z-eicosatetraenoyl)-glycerol + ATP = 2-(5Z,8Z,11Z,14Z-eicosatetraenoyl)-sn-glycero-3-phosphate + ADP + H(+) [RHEA:43316]
  a 2-acylglycerol + ATP = a 2-acyl-sn-glycerol 3-phosphate + ADP + H(+) [RHEA:39847]
  a 1-acyl-sn-glycerol + ATP = a 1-acyl-sn-glycero-3-phosphate + ADP + H(+) [RHEA:33747]
  1-(5Z,8Z,11Z,14Z-eicosatetraenoyl)-sn-glycerol + ATP = 1-(5Z,8Z,11Z,14Z-eicosatetraenoyl)-sn-glycero-3-phosphate + ADP + H(+) [RHEA:43328]
  1-(9Z-octadecenoyl)-sn-glycerol + ATP = 1-(9Z-octadecenoyl)-sn-glycero-3-phosphate + ADP + H(+) [RHEA:41079]
Member: diacylglycerol kinase (ATP) (EC 2.7.1.107). Genes: ENSPSIG00000005205.1 (K7FC78)
  a 1,2-diacyl-sn-glycerol + ATP = a 1,2-diacyl-sn-glycero-3-phosphate + ADP + H(+) [RHEA:10272]
  1,2-di-(9Z-octadecenoyl)-sn-glycerol + ATP = 1,2-di-(9Z-octadecenoyl)-sn-glycero-3-phosphate + ADP + H(+) [RHEA:40327]
  1-octadecanoyl-2-(5Z,8Z,11Z,14Z-eicosatetraenoyl)-sn-glycerol + ATP = 1-octadecanoyl-2-(5Z,8Z,11Z,14Z-eicosatetraenoyl)-sn-glycero-3-phosphate + ADP + H(+) [RHEA:40323]
Member: diacylglycerol kinase (ATP) (EC 2.7.1.107); alkylglycerol kinase (EC 2.7.1.93). Genes: ENSPSIG00000008753.1 (K7FP74)
  a 1,2-diacyl-sn-glycerol + ATP = a 1,2-diacyl-sn-glycero-3-phosphate + ADP + H(+) [RHEA:10272]
  1,2-di-(9Z-octadecenoyl)-sn-glycerol + ATP = 1,2-di-(9Z-octadecenoyl)-sn-glycero-3-phosphate + ADP + H(+) [RHEA:40327]
  1-octadecanoyl-2-(5Z,8Z,11Z,14Z-eicosatetraenoyl)-sn-glycerol + ATP = 1-octadecanoyl-2-(5Z,8Z,11Z,14Z-eicosatetraenoyl)-sn-glycero-3-phosphate + ADP + H(+) [RHEA:40323]
  1-O-hexadecyl-2-acetyl-sn-glycerol + ATP = 1-O-hexadecyl-2-acetyl-sn-glycero-3-phosphate + ADP + H(+) [RHEA:41676]
  1-O-hexadecyl-sn-glycerol + ATP = 1-O-hexadecyl-sn-glycero-3-phosphate + ADP + H(+) [RHEA:41672]
  a 1-O-alkyl-sn-glycerol + ATP = a 1-O-alkyl-sn-glycero-3-phosphate + ADP + H(+) [RHEA:16937]
  1-O-alkyl-2-acyl-sn-glycerol + ATP = 1-O-alkyl-2-acyl-sn-glycero-3-phosphate + ADP + H(+) [RHEA:44072]
Member: diacylglycerol kinase (ATP) (EC 2.7.1.107); alkylglycerol kinase (EC 2.7.1.93). Genes: ENSPSIG00000004561.1 (K7FA86)
  a 1,2-diacyl-sn-glycerol + ATP = a 1,2-diacyl-sn-glycero-3-phosphate + ADP + H(+) [RHEA:10272]
  1,2-di-(9Z-octadecenoyl)-sn-glycerol + ATP = 1,2-di-(9Z-octadecenoyl)-sn-glycero-3-phosphate + ADP + H(+) [RHEA:40327]
  1-octadecanoyl-2-(5Z,8Z,11Z,14Z-eicosatetraenoyl)-sn-glycerol + ATP = 1-octadecanoyl-2-(5Z,8Z,11Z,14Z-eicosatetraenoyl)-sn-glycero-3-phosphate + ADP + H(+) [RHEA:40323]
  1,2-didecanoyl-sn-glycerol + ATP = 1,2-didecanoyl-sn-glycero-3-phosphate + ADP + H(+) [RHEA:43428]
  a 1-O-alkyl-sn-glycerol + ATP = a 1-O-alkyl-sn-glycero-3-phosphate + ADP + H(+) [RHEA:16937]
  1-O-alkyl-2-acyl-sn-glycerol + ATP = 1-O-alkyl-2-acyl-sn-glycero-3-phosphate + ADP + H(+) [RHEA:44072]
  1-O-hexadecyl-sn-glycerol + ATP = 1-O-hexadecyl-sn-glycero-3-phosphate + ADP + H(+) [RHEA:41672]
  1-O-hexadecyl-2-acetyl-sn-glycerol + ATP = 1-O-hexadecyl-2-acetyl-sn-glycero-3-phosphate + ADP + H(+) [RHEA:41676]
  1-O-hexadecyl-2-(5Z,8Z,11Z,14Z-eicosatetraenoyl)-sn-glycerol + ATP = 1-O-hexadecyl-2-(5Z,8Z,11Z,14Z-eicosatetraenoyl)-sn-glycero-3-phosphate + ADP + H(+) [RHEA:40403]
  1-hexadecanoyl-2-(9Z-octadecenoyl)-sn-glycerol + ATP = 1-hexadecanoyl-2-(9Z-octadecenoyl)-sn-glycero-3-phosphate + ADP + H(+) [RHEA:43416]
  1-O-hexadecyl-2-(9Z-octadecenoyl)-sn-glycerol + ATP = 1-O-hexadecyl-2-(9Z-octadecenoyl)-sn-glycero-3-phosphate + ADP + H(+) [RHEA:40407]
  1-hexadecanoyl-2-(5Z,8Z,11Z,14Z-eicosatetraenoyl)-sn-glycerol + ATP = 1-hexadecanoyl-2-(5Z,8Z,11Z,14Z-eicosatetraenoyl)-sn-glycero-3-phosphate + ADP + H(+) [RHEA:40335]
  1,2-di-(5Z,8Z,11Z,14Z)-eicosatetraenoyl-sn-glycerol + ATP = 1,2-di-(5Z,8Z,11Z,14Z)-eicosatetraenoyl-sn-glycero-3-phosphate + ADP + H(+) [RHEA:40351]
  1-eicosanoyl-2-(5Z,8Z,11Z,14Z)-eicosatetraenoyl-sn-glycerol + ATP = 1-eicosanoyl-2-(5Z,8Z,11Z,14Z)-eicosatetraenoyl-sn-glycero-3-phosphate + ADP + H(+) [RHEA:40331]
  1-octadecanoyl-2-(4Z,7Z,10Z,13Z,16Z,19Z-docosahexaenoyl)-sn-glycerol + ATP = 1-octadecanoyl-2-(4Z,7Z,10Z,13Z,16Z,19Z-docosahexaenoyl)-sn-glycero-3-phosphate + ADP + H(+) [RHEA:40359]
  1-octadecanoyl-2-(9Z-octadecenoyl)-sn-glycerol + ATP = 1-octadecanoyl-2-(9Z-octadecenoyl)-sn-glycero-3-phosphate + ADP + H(+) [RHEA:43424]
  1-(9Z-octadecenoyl)-2-hexadecanoyl-sn-glycerol + ATP = 1-(9Z)-octadecenoyl-2-hexadecanoyl-sn-glycero-3-phosphate + ADP + H(+) [RHEA:43420]
  1,2-ditetradecanoyl-sn-glycerol + ATP = 1,2-ditetradecanoyl-sn-glycero-3-phosphate + ADP + H(+) [RHEA:43444]
Member: diacylglycerol kinase (ATP) (EC 2.7.1.107); alkylglycerol kinase (EC 2.7.1.93). Genes: ENSPSIG00000004561.1 (K7FA79)
  a 1,2-diacyl-sn-glycerol + ATP = a 1,2-diacyl-sn-glycero-3-phosphate + ADP + H(+) [RHEA:10272]
  1,2-di-(9Z-octadecenoyl)-sn-glycerol + ATP = 1,2-di-(9Z-octadecenoyl)-sn-glycero-3-phosphate + ADP + H(+) [RHEA:40327]
  1-octadecanoyl-2-(5Z,8Z,11Z,14Z-eicosatetraenoyl)-sn-glycerol + ATP = 1-octadecanoyl-2-(5Z,8Z,11Z,14Z-eicosatetraenoyl)-sn-glycero-3-phosphate + ADP + H(+) [RHEA:40323]
  1,2-didecanoyl-sn-glycerol + ATP = 1,2-didecanoyl-sn-glycero-3-phosphate + ADP + H(+) [RHEA:43428]
  1-O-hexadecyl-sn-glycerol + ATP = 1-O-hexadecyl-sn-glycero-3-phosphate + ADP + H(+) [RHEA:41672]
  1-O-alkyl-2-acyl-sn-glycerol + ATP = 1-O-alkyl-2-acyl-sn-glycero-3-phosphate + ADP + H(+) [RHEA:44072]
  a 1-O-alkyl-sn-glycerol + ATP = a 1-O-alkyl-sn-glycero-3-phosphate + ADP + H(+) [RHEA:16937]
  1-O-hexadecyl-2-acetyl-sn-glycerol + ATP = 1-O-hexadecyl-2-acetyl-sn-glycero-3-phosphate + ADP + H(+) [RHEA:41676]
  1-O-hexadecyl-2-(9Z-octadecenoyl)-sn-glycerol + ATP = 1-O-hexadecyl-2-(9Z-octadecenoyl)-sn-glycero-3-phosphate + ADP + H(+) [RHEA:40407]
  1-O-hexadecyl-2-(5Z,8Z,11Z,14Z-eicosatetraenoyl)-sn-glycerol + ATP = 1-O-hexadecyl-2-(5Z,8Z,11Z,14Z-eicosatetraenoyl)-sn-glycero-3-phosphate + ADP + H(+) [RHEA:40403]
  1-hexadecanoyl-2-(9Z-octadecenoyl)-sn-glycerol + ATP = 1-hexadecanoyl-2-(9Z-octadecenoyl)-sn-glycero-3-phosphate + ADP + H(+) [RHEA:43416]
  1,2-di-(5Z,8Z,11Z,14Z)-eicosatetraenoyl-sn-glycerol + ATP = 1,2-di-(5Z,8Z,11Z,14Z)-eicosatetraenoyl-sn-glycero-3-phosphate + ADP + H(+) [RHEA:40351]
  1-eicosanoyl-2-(5Z,8Z,11Z,14Z)-eicosatetraenoyl-sn-glycerol + ATP = 1-eicosanoyl-2-(5Z,8Z,11Z,14Z)-eicosatetraenoyl-sn-glycero-3-phosphate + ADP + H(+) [RHEA:40331]
  1-hexadecanoyl-2-(5Z,8Z,11Z,14Z-eicosatetraenoyl)-sn-glycerol + ATP = 1-hexadecanoyl-2-(5Z,8Z,11Z,14Z-eicosatetraenoyl)-sn-glycero-3-phosphate + ADP + H(+) [RHEA:40335]
  1,2-ditetradecanoyl-sn-glycerol + ATP = 1,2-ditetradecanoyl-sn-glycero-3-phosphate + ADP + H(+) [RHEA:43444]
  1-(9Z-octadecenoyl)-2-hexadecanoyl-sn-glycerol + ATP = 1-(9Z)-octadecenoyl-2-hexadecanoyl-sn-glycero-3-phosphate + ADP + H(+) [RHEA:43420]
  1-octadecanoyl-2-(9Z-octadecenoyl)-sn-glycerol + ATP = 1-octadecanoyl-2-(9Z-octadecenoyl)-sn-glycero-3-phosphate + ADP + H(+) [RHEA:43424]
  1-octadecanoyl-2-(4Z,7Z,10Z,13Z,16Z,19Z-docosahexaenoyl)-sn-glycerol + ATP = 1-octadecanoyl-2-(4Z,7Z,10Z,13Z,16Z,19Z-docosahexaenoyl)-sn-glycero-3-phosphate + ADP + H(+) [RHEA:40359]
Member: diacylglycerol kinase (ATP) (EC 2.7.1.107); alkylglycerol kinase (EC 2.7.1.93). Genes: ENSPSIG00000003049.1 (K7F565)
  a 1,2-diacyl-sn-glycerol + ATP = a 1,2-diacyl-sn-glycero-3-phosphate + ADP + H(+) [RHEA:10272]
  1,2-di-(9Z-octadecenoyl)-sn-glycerol + ATP = 1,2-di-(9Z-octadecenoyl)-sn-glycero-3-phosphate + ADP + H(+) [RHEA:40327]
  1-O-hexadecyl-2-acetyl-sn-glycerol + ATP = 1-O-hexadecyl-2-acetyl-sn-glycero-3-phosphate + ADP + H(+) [RHEA:41676]
  1-O-hexadecyl-sn-glycerol + ATP = 1-O-hexadecyl-sn-glycero-3-phosphate + ADP + H(+) [RHEA:41672]
  1-O-alkyl-2-acyl-sn-glycerol + ATP = 1-O-alkyl-2-acyl-sn-glycero-3-phosphate + ADP + H(+) [RHEA:44072]
  a 1-O-alkyl-sn-glycerol + ATP = a 1-O-alkyl-sn-glycero-3-phosphate + ADP + H(+) [RHEA:16937]
  1-O-hexadecyl-2-(9Z-octadecenoyl)-sn-glycerol + ATP = 1-O-hexadecyl-2-(9Z-octadecenoyl)-sn-glycero-3-phosphate + ADP + H(+) [RHEA:40407]
  1-O-hexadecyl-2-(5Z,8Z,11Z,14Z-eicosatetraenoyl)-sn-glycerol + ATP = 1-O-hexadecyl-2-(5Z,8Z,11Z,14Z-eicosatetraenoyl)-sn-glycero-3-phosphate + ADP + H(+) [RHEA:40403]
  1-hexadecanoyl-2-(9Z-octadecenoyl)-sn-glycerol + ATP = 1-hexadecanoyl-2-(9Z-octadecenoyl)-sn-glycero-3-phosphate + ADP + H(+) [RHEA:43416]
  2-(9Z-octadecenoyl)-glycerol + ATP = 2-(9Z-octadecenoyl)-sn-glycero-3-phosphate + ADP + H(+) [RHEA:63328]
  1,2-dihexadecanoyl-sn-glycerol + ATP = 1,2-dihexadecanoyl-sn-glycero-3-phosphate + ADP + H(+) [RHEA:63324]
Member: diacylglycerol kinase (ATP) (EC 2.7.1.107). Genes: ENSPSIG00000003268.1 (K7F5W1), ENSPSIG00000006588.1 (K7FGH1)
  1,2-di-(9Z-octadecenoyl)-sn-glycerol + ATP = 1,2-di-(9Z-octadecenoyl)-sn-glycero-3-phosphate + ADP + H(+) [RHEA:40327]
  a 1,2-diacyl-sn-glycerol + ATP = a 1,2-diacyl-sn-glycero-3-phosphate + ADP + H(+) [RHEA:10272]
Member: diacylglycerol kinase (ATP) (EC 2.7.1.107). Genes: ENSPSIG00000007437.1 (K7FJI0)
  1,2-di-(9Z-octadecenoyl)-sn-glycerol + ATP = 1,2-di-(9Z-octadecenoyl)-sn-glycero-3-phosphate + ADP + H(+) [RHEA:40327]
  a 1,2-diacyl-sn-glycerol + ATP = a 1,2-diacyl-sn-glycero-3-phosphate + ADP + H(+) [RHEA:10272]
  1-octadecanoyl-2-(9Z,12Z)-octadecadienoyl-sn-glycerol + ATP = 1-octadecanoyl-2-(9Z,12Z-octadecadienoyl)-sn-glycero-3-phosphate + ADP + H(+) [RHEA:40339]
  1-hexadecanoyl-2-(5Z,8Z,11Z,14Z-eicosatetraenoyl)-sn-glycerol + ATP = 1-hexadecanoyl-2-(5Z,8Z,11Z,14Z-eicosatetraenoyl)-sn-glycero-3-phosphate + ADP + H(+) [RHEA:40335]
  1,2-di-(5Z,8Z,11Z,14Z)-eicosatetraenoyl-sn-glycerol + ATP = 1,2-di-(5Z,8Z,11Z,14Z)-eicosatetraenoyl-sn-glycero-3-phosphate + ADP + H(+) [RHEA:40351]
  1-eicosanoyl-2-(5Z,8Z,11Z,14Z)-eicosatetraenoyl-sn-glycerol + ATP = 1-eicosanoyl-2-(5Z,8Z,11Z,14Z)-eicosatetraenoyl-sn-glycero-3-phosphate + ADP + H(+) [RHEA:40331]
  1,2-di-(9Z,12Z-octadecadienoyl)-sn-glycerol + ATP = 1,2-di-(9Z,12Z-octadecadienoyl)-sn-glycero-3-phosphate + ADP + H(+) [RHEA:40355]

Pathway: glycerolipid metabolism (lipid metabolism) in Pelodiscus sinensis.
